Pathway: mRNA surveillance pathway - Eremothecium cymbalariae
KEGG pathway erc03015
Organism: Eremothecium cymbalariae (Eukaryotes > Fungi > Ascomycetes > Saccharomycetes)
The steps and any description are KEGG's general ones. This genome's genes are matched to them by orthology.
Only part of this genome's gene assignments is listed here.
Class: Genetic Information Processing > Translation

[Interactions and regulation (reference wiring, genes placed by orthology)]
- Ecym_6080 [NCBP1] binds Ecym_2246 [NCBP2].
- Ecym_2382 [CLP1] binds Ecym_4124 [PCF11].
- The complex of Ecym_7155 [FIP1L1] + Ecym_3113 [CPSF3] + Ecym_3197 [CPSF1] + Ecym_2619 [CPSF4] binds the complex of Ecym_2026 [PFS2] + Ecym_3389 [WDR82] + Ecym_4567 [MPE1] + Ecym_2244 [PPP1C]/Ecym_2341 [PPP1C]/Ecym_4083 [PPP1C] + Ecym_4164 [REF2] + Ecym_6473 [SSU72].
- Ecym_2373 [NXF] binds Ecym_3235 [MTR2].
- Ecym_5027 [SYMPK] binds the complex of Ecym_7344 [CSTF2]/Ecym_7345 [CSTF2] + Ecym_3422 [CSTF3].
- Ecym_2050 [MSI] binds Ecym_5562 [PABPC]/Ecym_5574 [PABPC].
- Ecym_5327 [ETF1] binds Ecym_8169 [UPF2].

[Genes]
- Ecym_2270: Hypothetical protein [K00565; EC 2.1.1.56]
- Ecym_5327: hypothetical protein [K03265]
- Ecym_2638: Hypothetical protein [K03456]
- Ecym_6211: hypothetical protein [K04354]
- Ecym_8052: Hypothetical protein [K04382; EC 3.1.3.16]
- Ecym_5027: hypothetical protein [K06100]
- Ecym_2244: Hypothetical protein [K06269; EC 3.1.3.16]
- Ecym_2341: Hypothetical protein [K06269; EC 3.1.3.16]
- Ecym_4083: hypothetical protein [K06269; EC 3.1.3.16]
- Ecym_1285: hypothetical protein [K06965]
- Ecym_2621: Hypothetical protein [K11584]
- Ecym_6049: hypothetical protein [K12812; EC 5.6.2.7]
- Ecym_6080: hypothetical protein [K12882]
- Ecym_2246: Hypothetical protein [K12883]
- Ecym_4755: hypothetical protein [K13025; EC 5.6.2.7]
- Ecym_5562: hypothetical protein [K13126]
- Ecym_5574: hypothetical protein [K13126]
- Ecym_2373: Hypothetical protein [K14284]
- Ecym_8169: Hypothetical protein [K14327]
- Ecym_4483: hypothetical protein [K14396]
- Ecym_2382: Hypothetical protein [K14399; EC 2.7.1.78]
- Ecym_4124: hypothetical protein [K14400]
- Ecym_3197: Hypothetical protein [K14401]
- Ecym_3113: Hypothetical protein [K14403; EC 3.1.27.-]
- Ecym_2619: Hypothetical protein [K14404]
- Ecym_7155: hypothetical protein [K14405]
- Ecym_7344: hypothetical protein [K14407]
- Ecym_7345: hypothetical protein [K14407]
- Ecym_3422: Hypothetical protein [K14408]
- Ecym_2050: Hypothetical protein [K14411]
- Ecym_3235: Hypothetical protein [K14543]
- Ecym_3389: Hypothetical protein [K14962]
- Ecym_4567: hypothetical protein [K15541]
- Ecym_2026: Hypothetical protein [K15542]
- Ecym_4164: hypothetical protein [K15543]
- Ecym_6473: hypothetical protein [K15544; EC 3.1.3.16]
- Ecym_5488: hypothetical protein [K18655; EC 5.6.2.7]
- Ecym_5119: hypothetical protein [K18723]
